A KEGG organism pathway
Organism: Chionomys nivalis (European snow vole) (Eukaryotes > Animals > Mammals > Rodents)
Derived from the reference map by orthology, which does not show that the pathway is active here.
Only part of this genome's gene assignments is listed here.

[Genes]
* Ampd3 (130879695): AMP deaminase [K01490; EC 3.5.4.6]
* Ampd1 (130889522): AMP deaminase [K01490; EC 3.5.4.6]
* Ampd2 (130890221): AMP deaminase [K01490; EC 3.5.4.6]
* Atp1b4 (130867955): sodium/potassium-transporting ATPase subunit beta [K01540]
* Atp1b3 (130872947): sodium/potassium-transporting ATPase subunit beta [K01540]
* Atp1b1 (130874277): sodium/potassium-transporting ATPase subunit beta [K01540]
* Atp1b2 (130878319): sodium/potassium-transporting ATPase subunit beta [K01540]
* Eno3 (130877622): enolase 1/2/3 [K01689; EC 4.2.1.11]
* Eno1 (130883746): enolase 1/2/3 [K01689; EC 4.2.1.11]
* Eno2 (130885641): enolase 1/2/3 [K01689; EC 4.2.1.11]
* Daam2 (130861954): dishevelled associated activator of morphogenesis [K04512]
* Daam1 (130882341): dishevelled associated activator of morphogenesis [K04512]
* Dcn (130866584): decorin [K04660]
* Lama2 (130864859): laminin, alpha 1/2 [K05637]
* Lama1 (130867016): laminin, alpha 1/2 [K05637]
* Actb (130871006): actin beta/gamma 1 [K05692]
* 130875114: actin beta/gamma 1 [K05692]
* Actg1 (130877195): actin beta/gamma 1 [K05692]
* Vcl (130885327): vinculin [K05700]
* Fn1 (130870524): fibronectin 1 [K05717]
* Itgb1 (130863484): integrin beta 1 [K05719]
* Myl1 (130870256): myosin light chain 1 [K05738]
* Diaph1 (130886605): diaphanous 1 [K05740]
* Diaph2 (130867238): diaphanous 2 [K05741]
* Diaph3 (130884841): diaphanous 3 [K05745]
* Sptan1 (130864397): spectrin alpha, non-erythrocytic (fodrin) [K06114]
* Sptbn4 (130865087): spectrin beta, non-erythrocytic 1/4/5 [K06115]
* Sptbn1 (130875458): spectrin beta, non-erythrocytic 1/4/5 [K06115]
* Sptbn5 (130880992): spectrin beta, non-erythrocytic 1/4/5 [K06115]
* Col1a2 (130874445): collagen type I alpha [K06236]
* Col1a1 (130877206): collagen type I alpha [K06236]
* Col4a2 (130862691): collagen type IV alpha [K06237]
* Col4a1 (130862693): collagen type IV alpha [K06237]
* Col4a5 (130867409): collagen type IV alpha [K06237]
* Col4a6 (130867790): collagen type IV alpha [K06237]
* Col4a3 (130869607): collagen type IV alpha [K06237]
* Col4a4 (130869609): collagen type IV alpha [K06237]
* Col6a2 (130861851): collagen type VI alpha [K06238]
* Col6a1 (130862222): collagen type VI alpha [K06238]
* Col6a3 (130867093): collagen type VI alpha [K06238]
* Col6a6 (130873576): collagen type VI alpha [K06238]
* Col6a5 (130873792): collagen type VI alpha [K06238]
* 130873877: collagen type VI alpha [K06238]
* Agrn (130883371): agrin [K06254]
* Hspg2 (130883375): basement membrane-specific heparan sulfate proteoglycan core protein [K06255]
* Sdc1 (130876925): syndecan 1 [K06257]
* Dag1 (130872928): dystroglycan 1 [K06265]
* Tln2 (130872446): talin [K06271]
* Tln1 (130887724): talin [K06271]
* Zyx (130889300): zyxin [K06273]
* Itga2b (130877859): integrin alpha 2B [K06476]
* Itga1 (130887197): integrin alpha 1 [K06480]
* Itga2 (130887443): integrin alpha 2 [K06481]
* Itga3 (130877950): integrin alpha 3 [K06482]
* Itga4 (130864706): integrin alpha 4 [K06483]
* Itga5 (130889072): integrin alpha 5 [K06484]
* Itga6 (130864510): integrin alpha 6 [K06485]
* Itgav (130864431): integrin alpha V [K06487]
* Itgb3 (130878489): integrin beta 3 [K06493]
* Itgb4 (130876962): integrin beta 4 [K06525]
* Itga7 (130866251): integrin alpha 7 [K06583]
* Itga8 (130885730): integrin alpha 8 [K06584]
* Itga9 (130872807): integrin alpha 9 [K06585]
* Itga10 (130889580): integrin alpha 10 [K06586]
* Itga11 (130872513): integrin alpha 11 [K06587]
* Itgb5 (130871796): integrin beta 5 [K06588]
* Itgb6 (130864581): integrin beta 6 [K06589]
* Itgb7 (130888638): integrin beta 7 [K06590]
* Itgb8 (130882629): integrin beta 8 [K06591]
* Fbn1 (130881082): fibrillin 1 [K06825]
* Nid2 (130884795): nidogen (entactin) [K06826]
* Nid1 (130885993): nidogen (entactin) [K06826]
* Dsg2 (130886697): desmoglein 2 [K07597]
* Vim (130885960): vimentin [K07606]
* Des (130866800): desmin [K07610]
* Bgn (130867459): biglycan [K08118]
* Col9a1 (130861814): collagen type IX alpha [K08131]
* Col9a3 (130881818): collagen type IX alpha [K08131]
* Col9a2 (130883506): collagen type IX alpha [K08131]
* Capn3 (130881195): calpain-3 [K08573; EC 3.4.22.54]
* Ank3 (130861933): ankyrin-3 [K09259]
* 130871561: tropomyosin 3 [K09290]
* Tpm3 (130890154): tropomyosin 3 [K09290]
* Csrp3 (130865399): cysteine and glycine-rich protein [K09377]
* Csrp2 (130866429): cysteine and glycine-rich protein [K09377]
* Csrp1 (130874773): cysteine and glycine-rich protein [K09377]
* Jup (130878304): junction plakoglobin [K10056]
* Myl2 (130871597): myosin regulatory light chain 2 [K10351]
* Myh14 (130868940): myosin heavy chain 9/10/11/14 [K10352]
* Myh11 (130876931): myosin heavy chain 9/10/11/14 [K10352]
* Myh10 (130877878): myosin heavy chain 9/10/11/14 [K10352]
* Myh9 (130888358): myosin heavy chain 9/10/11/14 [K10352]
* Acta1 (130863628): actin, alpha skeletal muscle [K10354]
* Capza2 (130876774): F-actin-capping protein subunit alpha [K10364]
* Capza3 (130889375): F-actin-capping protein subunit alpha [K10364]
* Capza1 (130889463): F-actin-capping protein subunit alpha [K10364]
* Capzb (130883616): F-actin-capping protein subunit beta [K10365]
* Dmd (130868014): dystrophin [K10366]
* Tmod2 (130872587): tropomodulin [K10370]
* Tmod3 (130873757): tropomodulin [K10370]
* Tmod1 (130887766): tropomodulin [K10370]
* Tmod4 (130889468): tropomodulin [K10370]
* Tnni1 (130874775): troponin I, slow skeletal muscle [K10371]
* Tnnt1 (130868166): troponin T, slow skeletal muscle [K10372]
* Tpm4 (130862695): tropomyosin 4 [K10375]
* Dsp (130885968): desmoplakin [K10381]
* Plec (130888463): plectin [K10388]
* Trim54 (130879259): tripartite motif-containing protein 54 [K10653]
* Tnnc2 (130881682): troponin C, skeletal muscle [K12042]
* Tnni3 (130869944): troponin I, cardiac muscle [K12044]
* Actc1 (130881103): actin, alpha cardiac muscle [K12314]
* Actg2 (130871542): actin, gamma-enteric smooth muscle [K12315]
* Mybpc1 (130866274): myosin-binding protein C, slow-type [K12557]
* Mybpc2 (130868998): myosin-binding protein C, fast-type [K12558]
* Sgcd (130877339): delta-sarcoglycan [K12563]
* Sgcg (130885166): gamma-sarcoglycan [K12564]
* Mybpc3 (130881033): myosin-binding protein C, cardiac-type [K12568]
* Emd (130867739): emerin [K12569]
* Lmna (130889753): lamin A/C [K12641]
* Pkp2 (130871129): plakophilin 2 [K12642]
* Myl3 (130873301): myosin light chain 3 [K12749]
* Myl4 (130877968): myosin light chain 4 [K12750]
* Myl7 (130876053): myosin regulatory light chain 7 [K12754]
* Myl9 (130881318): myosin regulatory light chain 9 [K12755]
* Myl11 (130879682): fast skeletal myosin light chain 2 [K12758]
* Fhl2 (130861950): four and a half LIM domains protein 2 [K14380]
* Sdc3 (130883735): syndecan 3 [K16337]
* Sdc4 (130882071): syndecan 4 [K16338]
* Thbs1 (130881341): thrombospondin 1 [K16857]
* Fbln2 (130874632): fibulin 1/2 [K17307]
* Fbln1 (130888596): fibulin 1/2 [K17307]
* Obscn (130878063): obscurin-RhoGEF [K17531; EC 2.7.11.1]
* Neb (130864709): nebulin [K18267]
* Syne1 (130870459): nesprin-1 [K19326]
* Syne2 (130882501): nesprin-2 [K19346]
* Sun1 (130870731): SUN domain-containing protein 1/2 [K19347]
* Sun2 (130888590): SUN domain-containing protein 1/2 [K19347]
* Lbr (130875158): Delta14-sterol reductase (lamin-B receptor) [K19532; EC 1.3.1.70]
* Ldb3 (130874455): PDZ and LIM domain protein 5/6/7 [K19867]
* Pdlim7 (130885896): PDZ and LIM domain protein 5/6/7 [K19867]
* Pdlim5 (130889456): PDZ and LIM domain protein 5/6/7 [K19867]
* Myot (130886707): myotilin [K19875]
* Tcap (130878082): telethonin [K19879]
* Actn3 (130880034): actinin alpha 2/3 [K21073]
* Actn2 (130885881): actinin alpha 2/3 [K21073]
* Ankrd1 (130880031): ankyrin repeat domain-containing protein 1 [K21433]
* Ankrd23 (130861845): ankyrin repeat domain-containing protein 23 [K21438]
* Syne3 (130883081): nesprin-3 [K21761]
* Mypn (130862344): myopalladin [K22028]
* Lmod1 (130875209): leiomodin [K22030]
* Lmod3 (130881470): leiomodin [K22030]
* Lmod2 (130881837): leiomodin [K22030]
* Sspn (130884767): sarcospan [K22194]
* Fbn2 (130886591): fibrillin 2/3 [K23342]
* Pdlim3 (130862946): PDZ and LIM domain protein 1/2/3/4 [K23353]
* Pdlim4 (130877678): PDZ and LIM domain protein 1/2/3/4 [K23353]
* Pdlim1 (130879765): PDZ and LIM domain protein 1/2/3/4 [K23353]
* Pdlim2 (130885361): PDZ and LIM domain protein 1/2/3/4 [K23353]
* Sptbn2 (130879137): spectrin beta, non-erythrocytic 2 [K23932]
* Fmnl2 (130864334): formic-like protein [K23957]
* Fmnl1 (130877136): formic-like protein [K23957]
* Fmnl3 (130888671): formic-like protein [K23957]
* Inf2 (130882454): inverted formin-2 [K23958]
* Snta1 (130881857): alpha-syntrophin [K24063]
* Synpo2 (130889453): synaptopodin-2 [K24066]
* Myh15 (130871822): myosin-15 [K24220]
* Myh4 (130876996): myosin-4 [K24220]
* Fhl3 (130883814): four and a half LIM domains protein 3 [K24414]
* Nrap (130879327): nebulin-related-anchoring protein [K24421]
* Mybph (130874311): myosin-binding protein H [K24494]
* Mybphl (130890026): myosin-binding protein H [K24494]
* Nebl (130885495): nebulette [K25865]
* Dtna (130886640): dystrobrevin alpha [K26998]
* Sgce (130879440): epsilon-sarcoglycan [K27061]
* Sgcz (130862872): zeta-sarcoglycan [K27062]
* Xirp2 (130864610): xin actin-binding repeat-containing protein [K27381]
* Xirp1 (130873890): xin actin-binding repeat-containing protein [K27381]
* Flnc (130871548): filamin-C [K27393]
* Tmem43 (130887061): transmembrane protein 43 [K27488]

The pathway described above: Cytoskeleton in muscle cells - Chionomys nivalis (European snow vole)
KEGG pathway cnl04820
Class: Cellular Processes > Cell motility
